Organism: Parasedimentitalea marina. Proteins placed by automatic annotation (unreviewed entries).

Sub-pathway: D-ribose 5-phosphate from D-ribulose 5-phosphate (non-oxidative stage)
Step 1 of 1: ribose-5-phosphate isomerase (EC 5.3.1.6). Genes: rpiA (EBB79_15415, A0A3T0N965)
  aldehydo-D-ribose 5-phosphate = D-ribulose 5-phosphate [RHEA:14657]

Sub-pathway: D-glyceraldehyde 3-phosphate and beta-D-fructose 6-phosphate from D-ribose 5-phosphate and D-xylulose 5-phosphate (non-oxidative stage)
Step 2 of 3: transaldolase (EC 2.2.1.2). Genes: fsa (EBB79_04180, A0A3T0MZJ1)
  D-sedoheptulose 7-phosphate + D-glyceraldehyde 3-phosphate = D-erythrose 4-phosphate + beta-D-fructose 6-phosphate [RHEA:17053]

Sub-pathway: D-ribulose 5-phosphate from D-glucose 6-phosphate (oxidative stage)
Step 1 of 3: glucose-6-phosphate dehydrogenase (NADP(+)) (EC 1.1.1.49); glucose-6-phosphate dehydrogenase [NAD(P)(+)] (EC 1.1.1.363). Genes: zwf (EBB79_03680, A0A3T0MZB5)
  D-glucose 6-phosphate + NADP(+) = 6-phospho-D-glucono-1,5-lactone + NADPH + H(+) [RHEA:15841]
Step 2 of 3: 6-phosphogluconolactonase (EC 3.1.1.31). Genes: pgl (EBB79_10250, A0A3T0N2J7)
  6-phospho-D-glucono-1,5-lactone + H2O = 6-phospho-D-gluconate + H(+) [RHEA:12556]

Pathway: pentose phosphate pathway (carbohydrate degradation) in Parasedimentitalea marina.
